Ubiquinone biosynthesis in Nasonia vitripennis

Class: Cofactor biosynthesis. Proteins placed by automatic annotation (unreviewed entries).

Member: 2-methoxy-6-polyprenyl-1,4-benzoquinol methylase (EC 2.1.1.201). Genes: 100124205 (A0A7M7G9I8)
  a 2-methoxy-6-(all-trans-polyprenyl)benzene-1,4-diol + S-adenosyl-L-methionine = a 5-methoxy-2-methyl-3-(all-trans-polyprenyl)benzene-1,4-diol + S-adenosyl-L-homocysteine + H(+) [RHEA:28286]
Member: 3-demethylubiquinol 3-O-methyltransferase (EC 2.1.1.64); polyprenyldihydroxybenzoate methyltransferase (EC 2.1.1.114). Genes: 100119297 (A0A7M7GD95)
  a 3-demethylubiquinol + S-adenosyl-L-methionine = a ubiquinol + S-adenosyl-L-homocysteine + H(+) [RHEA:44380]
  a 3-demethylubiquinone + S-adenosyl-L-methionine = a ubiquinone + S-adenosyl-L-homocysteine [RHEA:81215]
  a 3,4-dihydroxy-5-(all-trans-polyprenyl)benzoate + S-adenosyl-L-methionine = a 4-hydroxy-3-methoxy-5-(all-trans-polyprenyl)benzoate + S-adenosyl-L-homocysteine + H(+) [RHEA:44452]
Member: 4-hydroxybenzoate polyprenyltransferase (EC 2.5.1.39). Genes: coq2 (A0A7M7HDL7)
  an all-trans-polyprenyl diphosphate + 4-hydroxybenzoate = a 4-hydroxy-3-(all-trans-polyprenyl)benzoate + diphosphate [RHEA:44504]
  all-trans-decaprenyl diphosphate + 4-hydroxybenzoate = 4-hydroxy-3-(all-trans-decaprenyl)benzoate + diphosphate [RHEA:44564]
  all-trans-nonaprenyl diphosphate + 4-hydroxybenzoate = 4-hydroxy-3-(all-trans-nonaprenyl)benzoate + diphosphate [RHEA:17709]
Member: 3-demethoxyubiquinol 3-hydroxylase (EC 1.14.99.60). Genes: 103317748 (A0A7M7IVJ5)
  a 5-methoxy-2-methyl-3-(all-trans-polyprenyl)benzene-1,4-diol + AH2 + O2 = a 3-demethylubiquinol + A + H2O [RHEA:50908]
Member: 4-hydroxy-3-methoxy-5-polyprenylbenzoate decarboxylase (EC 4.1.1.130). Genes: LOC100114546 (A0A7M7HDH4)
  a 4-hydroxy-3-methoxy-5-(all-trans-polyprenyl)benzoate + H(+) = a 2-methoxy-6-(all-trans-polyprenyl)phenol + CO2 [RHEA:81179]
Member: 4-hydroxy-3-polyprenylbenzoate 5-hydroxylase (EC 1.14.15.45); 2-methoxy-6-polyprenylphenol 4-hydroxylase (EC 1.14.15.46). Genes: coq6 (A0A7M7HBI9)
  a 4-hydroxy-3-(all-trans-polyprenyl)benzoate + 2 reduced [2Fe-2S]-[ferredoxin] + O2 + 2 H(+) = a 3,4-dihydroxy-5-(all-trans-polyprenyl)benzoate + 2 oxidized [2Fe-2S]-[ferredoxin] + H2O [RHEA:81195]
  a 2-methoxy-6-(all-trans-polyprenyl)phenol + 2 reduced [2Fe-2S]-[ferredoxin] + O2 + 2 H(+) = a 2-methoxy-6-(all-trans-polyprenyl)benzene-1,4-diol + 2 oxidized [2Fe-2S]-[ferredoxin] + H2O [RHEA:81183]
